ecHumanGEM_batch (ecModels, model): Steroid metabolism (part 1 of 2)
Organism: Homo sapiens
326 reactions and 95 genes.

1. HMR_1926
   cholesterol-STAR → cholesterol + STAR  (mitochondria)

2. (arm) (arm_HMR_1927)
   cholesterol + H+ + NADPH + O2 → pmet_HMR_1927  (mitochondria)
   Genes: COQ6 or CYP2E1 or CYP4V2

3. (No1) (HMR_1927No1)
   1.177e-05 prot_Q9Y2Z9 [cytosol] + pmet_HMR_1927 [mitochondria] → 22beta-hydroxycholesterol [mitochondria] + H2O [mitochondria] + NADP+ [mitochondria]
   Genes: COQ6

4. (No1) (HMR_1928No1)
   22beta-hydroxycholesterol [mitochondria] + H+ [mitochondria] + NADPH [mitochondria] + O2 [mitochondria] + 0.00017361 prot_P05108 [cytosol] → 20alpha,22beta dihydroxycholesterol [mitochondria] + H2O [mitochondria] + NADP+ [mitochondria]
   Genes: CYP11A1

5. (No1) (HMR_1929No1)
   20alpha,22beta dihydroxycholesterol [mitochondria] + H+ [mitochondria] + NADPH [mitochondria] + O2 [mitochondria] + 0.00017361 prot_P05108 [cytosol] → 2 H2O [mitochondria] + isocaproic-aldehyde [mitochondria] + NADP+ [mitochondria] + pregnenolone [mitochondria]
   Genes: CYP11A1

6. (No2) (HMR_1927No2)
   1.177e-05 prot_P05181 [cytosol] + pmet_HMR_1927 [mitochondria] → 22beta-hydroxycholesterol [mitochondria] + H2O [mitochondria] + NADP+ [mitochondria]
   Genes: CYP2E1

7. (No3) (HMR_1927No3)
   pmet_HMR_1927 [mitochondria] + 1.177e-05 prot_Q6ZWL3 [cytosol] → 22beta-hydroxycholesterol [mitochondria] + H2O [mitochondria] + NADP+ [mitochondria]
   Genes: CYP4V2

8. (No1) (HMR_7935No1)
   cholesterol [mitochondria] + H+ [mitochondria] + NADPH [mitochondria] + 2 O2 [mitochondria] + 0.00066613 prot_P05108 [cytosol] → 2 H2O [mitochondria] + isocaproic-aldehyde [mitochondria] + NADP+ [mitochondria] + pregnenolone [mitochondria]
   Genes: CYP11A1

9. ESTR2r, EC 6.2.1.2
   16alpha-hydroxyestrone + H+ + NADH → estriol + NAD+  (endoplasmic reticulum)

10. (arm) (arm_HMR_7984)
   estriol + UDP-glucuronate → pmet_HMR_7984  (endoplasmic reticulum)
   Genes: UGT2B28 or UGT2B4 or UGT1A1 or ENSG00000242366 or UGT1A10

11. (No1) (HMR_7984No1)
   5.0875e-08 prot_Q9BY64 [cytosol] + pmet_HMR_7984 [endoplasmic reticulum] → 16-glucuronide-estriol [endoplasmic reticulum] + UDP [endoplasmic reticulum]
   Genes: UGT2B28

12. (No2) (HMR_7984No2)
   5.0875e-08 prot_P06133 [cytosol] + pmet_HMR_7984 [endoplasmic reticulum] → 16-glucuronide-estriol [endoplasmic reticulum] + UDP [endoplasmic reticulum]
   Genes: UGT2B4

13. (No3) (HMR_7984No3)
   5.0875e-08 prot_P22309 [cytosol] + pmet_HMR_7984 [endoplasmic reticulum] → 16-glucuronide-estriol [endoplasmic reticulum] + UDP [endoplasmic reticulum]
   Genes: UGT1A1

14. (No4) (HMR_7984No4)
   5.0875e-08 prot_Q9HAW9 [cytosol] + pmet_HMR_7984 [endoplasmic reticulum] → 16-glucuronide-estriol [endoplasmic reticulum] + UDP [endoplasmic reticulum]
   Genes: ENSG00000242366

15. (No5) (HMR_7984No5)
   5.0875e-08 prot_Q9HAW8 [cytosol] + pmet_HMR_7984 [endoplasmic reticulum] → 16-glucuronide-estriol [endoplasmic reticulum] + UDP [endoplasmic reticulum]
   Genes: UGT1A10

16. (No1) (HMR_1644No1)
   3alpha,7alpha,12alpha-trihydroxy-5beta-cholest-24-enoyl-CoA [mitochondria] + H2O [mitochondria] + 6.6138e-11 prot_Q08426 [cytosol] + 6.6138e-11 prot_P09110 [cytosol] + 6.6138e-11 prot_P51659 [cytosol] → (24R,25R)3alpha,7alpha,12alpha,24-tetrahydroxy-5beta-cholestanoyl-CoA [mitochondria]
   Genes: ACAA1 and EHHADH and HSD17B4

17. (No1) (HMR_1651No1)
   (24R,25R)3alpha,7alpha,12alpha,24-tetrahydroxy-5beta-cholestanoyl-CoA [mitochondria] + NAD+ [mitochondria] + 1.5288e-07 prot_P40939 [cytosol] + 1.5288e-07 prot_Q16836 [cytosol] + 1.5288e-07 prot_Q99714 [cytosol] → 3alpha,7alpha,12alpha-trihydroxy-5beta-24-oxocholestanoyl-CoA [mitochondria] + H+ [mitochondria] + NADH [mitochondria]
   Genes: HSD17B10 and HADHA and HADH

18. (reversible) (No1) (HMR_1651_REVNo1)
   3alpha,7alpha,12alpha-trihydroxy-5beta-24-oxocholestanoyl-CoA [mitochondria] + H+ [mitochondria] + NADH [mitochondria] + 5.4466e-07 prot_P40939 [cytosol] + 5.4466e-07 prot_Q16836 [cytosol] + 5.4466e-07 prot_Q99714 [cytosol] → (24R,25R)3alpha,7alpha,12alpha,24-tetrahydroxy-5beta-cholestanoyl-CoA [mitochondria] + NAD+ [mitochondria]
   Genes: HSD17B10 and HADHA and HADH

19. (No1) (HMR_1920No1)
   cholesterol-sulfate + H2O + 4.2867e-05 prot_P08842 → cholesterol + H+ + sulfate  (cytosol)
   Genes: STS

20. HMR_1924
   cholesterol + STAR → cholesterol-STAR  (cytosol)
   Genes: STARD7 or STARD8 or STARD13 or STAR or STARD9 or STARD4 or STARD5 or STARD6 or STARD10

21. (No1) (HMR_1932No1)
   cholesterol + 2 H+ + O2 + 2 reduced adrenal ferredoxin + 0.00066613 prot_P05108 → 20-hydroxycholesterol + H2O + 2 oxidized adrenal ferredoxin  (cytosol)
   Genes: CYP11A1

22. (No1) (HMR_1933No1)
   20-hydroxycholesterol + H+ + NADPH + O2 + 2.1701e-06 prot_P05093 → 17alpha,20alpha-dihydroxycholesterol + H2O + NADP+  (cytosol)
   Genes: CYP17A1

23. (No1) (HMR_1934No1)
   17alpha,20alpha-dihydroxycholesterol + 4 H+ + 2 O2 + 4 reduced adrenal ferredoxin + 0.00017361 prot_P05108 → 17alpha-hydroxypregnenolone + 3 H2O + isocaproic-aldehyde + 4 oxidized adrenal ferredoxin  (cytosol)
   Genes: CYP11A1

24. (No1) (HMR_1948No1)
   17alpha-hydroxypregnenolone + H+ + NADPH + O2 + 6.9444e-05 prot_P08686 → 17alpha,21-dihydroxypregnenolone + H2O + NADP+  (cytosol)
   Genes: CYP21A2

25. (arm) (arm_HMR_1949)
   17alpha,21-dihydroxypregnenolone + NAD+ → pmet_HMR_1949  (cytosol)
   Genes: HSD3B1 or HSD3B2

26. (No1) (HMR_1949No1)
   0.0023148 prot_P14060 + pmet_HMR_1949 → 11-deoxycortisol + H+ + NADH  (cytosol)
   Genes: HSD3B1

27. (No2) (HMR_1949No2)
   0.0023148 prot_P26439 + pmet_HMR_1949 → 11-deoxycortisol + H+ + NADH  (cytosol)
   Genes: HSD3B2

28. (arm) (arm_HMR_1950)
   17alpha,21-dihydroxypregnenolone + 2 H+ + O2 + 2 reduced ferredoxin → pmet_HMR_1950  (cytosol)
   Genes: CYP11B1 or CYP11B2

29. (No1) (HMR_1950No1)
   0.00018769 prot_P15538 + pmet_HMR_1950 → 11beta,17alpha,21-trihydroxypregnenolone + H2O + 2 oxidized ferredoxin  (cytosol)
   Genes: CYP11B1

30. (arm) (arm_HMR_1951)
   11beta,17alpha,21-trihydroxypregnenolone + NAD+ → pmet_HMR_1951  (cytosol)
   Genes: HSD3B1 or HSD3B2

31. (No1) (HMR_1951No1)
   0.0023148 prot_P14060 + pmet_HMR_1951 → cortisol + H+ + NADH  (cytosol)
   Genes: HSD3B1

32. (No1) (HMR_1990No1)
   cortisol + H2O + NADP+ + 6.9444e-05 prot_P08686 → 21-deoxycortisol + H+ + NADPH + O2  (cytosol)
   Genes: CYP21A2

33. (No1) (HMR_1991No1)
   21-deoxycortisol + H2O + NADP+ + 2.1701e-06 prot_P05093 → 11beta-hydroxyprogesterone + H+ + NADPH + O2  (cytosol)
   Genes: CYP17A1

34. (No1) (HMR_1992No1)
   11beta-hydroxyprogesterone + H+ + NADPH + O2 + 6.9444e-05 prot_P08686 → corticosterone + H2O + NADP+  (cytosol)
   Genes: CYP21A2

35. (No2) (HMR_1951No2)
   0.0023148 prot_P26439 + pmet_HMR_1951 → cortisol + H+ + NADH  (cytosol)
   Genes: HSD3B2

36. (No2) (HMR_1950No2)
   0.00018769 prot_P19099 + pmet_HMR_1950 → 11beta,17alpha,21-trihydroxypregnenolone + H2O + 2 oxidized ferredoxin  (cytosol)
   Genes: CYP11B2

37. (arm) (arm_HMR_7973)
   17alpha-hydroxypregnenolone + NAD+ → pmet_HMR_7973  (cytosol)
   Genes: HSD3B1 or HSD3B2

38. (No1) (HMR_7973No1)
   0.0023148 prot_P14060 + pmet_HMR_7973 → 17alpha-hydroxyprogesterone + H+ + NADH  (cytosol)
   Genes: HSD3B1

39. (arm) (arm_HMR_1989)
   17alpha-hydroxyprogesterone + H+ + NADPH + O2 → pmet_HMR_1989  (cytosol)
   Genes: CYP11B1 or CYP11B2

40. (No1) (HMR_1989No1)
   0.00018769 prot_P15538 + pmet_HMR_1989 → 21-deoxycortisol + H2O + NADP+  (cytosol)
   Genes: CYP11B1

41. (No2) (HMR_1989No2)
   0.00018769 prot_P19099 + pmet_HMR_1989 → 21-deoxycortisol + H2O + NADP+  (cytosol)
   Genes: CYP11B2

42. (No2) (HMR_7973No2)
   0.0023148 prot_P26439 + pmet_HMR_7973 → 17alpha-hydroxyprogesterone + H+ + NADH  (cytosol)
   Genes: HSD3B2

43. (arm) (arm_HMR_1931)
   H+ + isocaproic-aldehyde + NADPH → pmet_HMR_1931  (cytosol)
   Genes: AKR1B1 or AKR1B10

44. (No1) (HMR_1931No1)
   1.9425e-06 prot_P15121 + pmet_HMR_1931 → 4-methylpentan-1-ol + NADP+  (cytosol)
   Genes: AKR1B1

45. (No2) (HMR_1931No2)
   1.5518e-06 prot_O60218 + pmet_HMR_1931 → 4-methylpentan-1-ol + NADP+  (cytosol)
   Genes: AKR1B10

46. (No1) (HMR_1935No1)
   20-hydroxycholesterol + 2 H+ + O2 + 2 reduced adrenal ferredoxin + 0.00017361 prot_P05108 → 20alpha,22beta dihydroxycholesterol + H2O + 2 oxidized adrenal ferredoxin  (cytosol)
   Genes: CYP11A1

47. (No1) (HMR_1940No1)
   H+ + NADPH + O2 + pregnenolone + 6.9444e-05 prot_P08686 → 21-hydroxypregnenolone + H2O + NADP+  (cytosol)
   Genes: CYP21A2

48. (arm) (arm_HMR_1941)
   21-hydroxypregnenolone + NAD+ → pmet_HMR_1941  (cytosol)
   Genes: HSD3B1 or HSD3B2

49. (No1) (HMR_1941No1)
   pmet_HMR_1941 + 0.0023148 prot_P14060 → 11-deoxycorticosterone + H+ + NADH  (cytosol)
   Genes: HSD3B1

50. (arm) (arm_HMR_1942)
   11-deoxycorticosterone + 2 H+ + O2 + 2 reduced ferredoxin → pmet_HMR_1942  (cytosol)
   Genes: CYP11B1 or CYP11B2

51. (No1) (HMR_1942No1)
   pmet_HMR_1942 + 0.0003268 prot_P15538 → corticosterone + H2O + 2 oxidized ferredoxin  (cytosol)
   Genes: CYP11B1

52. (No2) (HMR_1942No2)
   pmet_HMR_1942 + 0.0003268 prot_P19099 → corticosterone + H2O + 2 oxidized ferredoxin  (cytosol)
   Genes: CYP11B2

53. (No2) (HMR_1941No2)
   pmet_HMR_1941 + 0.0023148 prot_P26439 → 11-deoxycorticosterone + H+ + NADH  (cytosol)
   Genes: HSD3B2

54. (No1) (HMR_1943No1)
   H+ + NADPH + O2 + pregnenolone + 0.0084175 prot_O75881 → 7alpha-hydroxypregnenolone + H2O + NADP+  (cytosol)
   Genes: CYP7B1

55. (arm) (arm_HMR_2009)
   11-deoxycorticosterone + H+ + NADPH + O2 → pmet_HMR_2009  (mitochondria)
   Genes: CYP11B1 or CYP11B2

56. (No1) (HMR_2009No1)
   0.0003268 prot_P15538 [cytosol] + pmet_HMR_2009 [mitochondria] → corticosterone [mitochondria] + H2O [mitochondria] + NADP+ [mitochondria]
   Genes: CYP11B1

57. (No1) (HMR_2010No1)
   corticosterone [mitochondria] + H+ [mitochondria] + NADPH [mitochondria] + O2 [mitochondria] + 0.0073486 prot_P19099 [cytosol] → 18-hydroxycorticosterone [mitochondria] + H2O [mitochondria] + NADP+ [mitochondria]
   Genes: CYP11B2

58. (No1) (HMR_2011No1)
   18-hydroxycorticosterone [mitochondria] + H+ [mitochondria] + NADPH [mitochondria] + O2 [mitochondria] + 0.00018769 prot_P19099 [cytosol] → aldosterone [mitochondria] + 2 H2O [mitochondria] + NADP+ [mitochondria]
   Genes: CYP11B2

59. (No2) (HMR_2009No2)
   0.0003268 prot_P19099 [cytosol] + pmet_HMR_2009 [mitochondria] → corticosterone [mitochondria] + H2O [mitochondria] + NADP+ [mitochondria]
   Genes: CYP11B2

60. (No1) (HMR_6793No1)
   iodine + tyrosine + 8.0283e-06 prot_P07202 → 3-iodo-L-tyrosine + H+ + hydroiodic acid  (cytosol)
   Genes: TPO

61. (No1) (HMR_6794No1)
   3-iodo-L-tyrosine + iodine + 8.0283e-06 prot_P07202 → 3,5-diiodo-L-tyrosine + H+ + hydroiodic acid  (cytosol)
   Genes: TPO

62. (No1) (HMR_6795No1)
   2 3,5-diiodo-L-tyrosine + H2O2 + 8.0283e-06 prot_P07202 → dehydroalanine + 2 H2O + thyroxine  (cytosol)
   Genes: TPO

63. (No1) (HMR_6796No1)
   3,5-diiodo-L-tyrosine + 3-iodo-L-tyrosine + H2O2 + 8.0283e-06 prot_P07202 → dehydroalanine + 2 H2O + triiodothyronine  (cytosol)
   Genes: TPO

64. (arm) (arm_HMR_7930)
   NAD+ + pregnenolone → pmet_HMR_7930  (cytosol)
   Genes: HSD3B1 or HSD3B2

65. (No1) (HMR_7930No1)
   0.0023148 prot_P14060 + pmet_HMR_7930 → H+ + NADH + progesterone  (cytosol)
   Genes: HSD3B1

66. (arm) (arm_HMR_1993)
   H+ + NADPH + O2 + progesterone → pmet_HMR_1993  (cytosol)
   Genes: CYP11B1 or CYP11B2

67. (No1) (HMR_1993No1)
   0.00018769 prot_P15538 + pmet_HMR_1993 → 11beta-hydroxyprogesterone + H2O + NADP+  (cytosol)
   Genes: CYP11B1

68. (No2) (HMR_1993No2)
   0.00018769 prot_P19099 + pmet_HMR_1993 → 11beta-hydroxyprogesterone + H2O + NADP+  (cytosol)
   Genes: CYP11B2

69. (No1) (HMR_2007No1)
   H+ + NADPH + O2 + progesterone + 9.9206e-05 prot_P08686 → 11-deoxycorticosterone + H2O + NADP+  (cytosol)
   Genes: CYP21A2

70. (No1) (HMR_7976No1)
   H+ + NADPH + progesterone + 0.00016835 prot_Q04828 → 20alpha-hydroxy-4-pregnen-3-one + NADP+  (cytosol)
   Genes: AKR1C1

71. (No1) (HMR_10066No1)
   20alpha-hydroxy-4-pregnen-3-one + NAD+ + 0.00047483 prot_Q04828 → H+ + NADH + progesterone  (cytosol)
   Genes: AKR1C1

72. (reversible) (arm) (arm_HMR_2002_REV)
   H+ + NADPH + progesterone → pmet_HMR_2002_REV  (cytosol)
   Genes: SRD5A3 or SRD5A1 or SRD5A2

73. (reversible) (No1) (HMR_2002_REVNo1)
   0.0016244 prot_Q9H8P0 + pmet_HMR_2002_REV → 5alpha-pregnane-3,20-dione + NADP+  (cytosol)
   Genes: SRD5A3

74. (arm) (arm_HMR_2002)
   5alpha-pregnane-3,20-dione + NADP+ → pmet_HMR_2002  (cytosol)
   Genes: SRD5A3 or SRD5A1 or SRD5A2

75. (No1) (HMR_2002No1)
   pmet_HMR_2002 + 2.9301e-06 prot_Q9H8P0 → H+ + NADPH + progesterone  (cytosol)
   Genes: SRD5A3

76. (No2) (HMR_2002No2)
   pmet_HMR_2002 + 2.9301e-06 prot_P18405 → H+ + NADPH + progesterone  (cytosol)
   Genes: SRD5A1

77. (No3) (HMR_2002No3)
   pmet_HMR_2002 + 2.9301e-06 prot_P31213 → H+ + NADPH + progesterone  (cytosol)
   Genes: SRD5A2

78. (No1) (HMR_2004No1)
   5alpha-pregnane-3,20-dione + H+ + NADH + 0.00066138 prot_P17516 → allopregnanolone + NAD+  (cytosol)
   Genes: AKR1C4

79. (No1) (HMR_2005No1)
   allopregnanolone + H+ + NADH + O2 + 6.9444e-05 prot_P08686 → 21-hydroxyallopregnanolone + H2O + NAD+  (cytosol)
   Genes: CYP21A2

80. (reversible) (No1) (HMR_2004_REVNo1)
   allopregnanolone + NAD+ + 1.5288e-07 prot_P17516 → 5alpha-pregnane-3,20-dione + H+ + NADH  (cytosol)
   Genes: AKR1C4

81. (reversible) (arm) (arm_HMR_2003_REV)
   5alpha-pregnane-3,20-dione + H+ + NADPH → pmet_HMR_2003_REV  (cytosol)
   Genes: AKR1C2 or AKR1C1 or AKR1C3 or AKR1C4

82. (reversible) (No1) (HMR_2003_REVNo1)
   0.0036075 prot_P52895 + pmet_HMR_2003_REV → 3alpha-hydroxy-5alpha-pregnan-20-one + NADP+  (cytosol)
   Genes: AKR1C2

83. (arm) (arm_HMR_2003)
   3alpha-hydroxy-5alpha-pregnan-20-one + NADP+ → pmet_HMR_2003  (cytosol)
   Genes: AKR1C2 or AKR1C1 or AKR1C3 or AKR1C4

84. (No1) (HMR_2003No1)
   pmet_HMR_2003 + 1.1067e-06 prot_P52895 → 5alpha-pregnane-3,20-dione + H+ + NADPH  (cytosol)
   Genes: AKR1C2

85. (No2) (HMR_2003No2)
   0.00018275 prot_Q04828 + pmet_HMR_2003 → 5alpha-pregnane-3,20-dione + H+ + NADPH  (cytosol)
   Genes: AKR1C1

86. (No3) (HMR_2003No3)
   pmet_HMR_2003 + 1.1067e-06 prot_P42330 → 5alpha-pregnane-3,20-dione + H+ + NADPH  (cytosol)
   Genes: AKR1C3

87. (No4) (HMR_2003No4)
   1.1067e-06 prot_P17516 + pmet_HMR_2003 → 5alpha-pregnane-3,20-dione + H+ + NADPH  (cytosol)
   Genes: AKR1C4

88. (reversible) (No2) (HMR_2003_REVNo2)
   0.00019425 prot_Q04828 + pmet_HMR_2003_REV → 3alpha-hydroxy-5alpha-pregnan-20-one + NADP+  (cytosol)
   Genes: AKR1C1

89. (reversible) (No3) (HMR_2003_REVNo3)
   0.0036075 prot_P42330 + pmet_HMR_2003_REV → 3alpha-hydroxy-5alpha-pregnan-20-one + NADP+  (cytosol)
   Genes: AKR1C3

90. (reversible) (No4) (HMR_2003_REVNo4)
   0.0036075 prot_P17516 + pmet_HMR_2003_REV → 3alpha-hydroxy-5alpha-pregnan-20-one + NADP+  (cytosol)
   Genes: AKR1C4

91. (reversible) (No2) (HMR_2002_REVNo2)
   0.0016244 prot_P18405 + pmet_HMR_2002_REV → 5alpha-pregnane-3,20-dione + NADP+  (cytosol)
   Genes: SRD5A1

92. (reversible) (No3) (HMR_2002_REVNo3)
   0.0016244 prot_P31213 + pmet_HMR_2002_REV → 5alpha-pregnane-3,20-dione + NADP+  (cytosol)
   Genes: SRD5A2

93. (No2) (HMR_7930No2)
   0.0023148 prot_P26439 + pmet_HMR_7930 → H+ + NADH + progesterone  (cytosol)
   Genes: HSD3B2

94. (No1) (HMR_7934No1)
   11-deoxycorticosterone [mitochondria] + H+ [mitochondria] + NADPH [mitochondria] + 2 O2 [mitochondria] + 0.0003268 prot_P19099 [cytosol] → aldosterone [mitochondria] + 2 H2O [mitochondria] + NADP+ [mitochondria]
   Genes: CYP11B2

95. (No1) (HMR_7945No1)
   estrone 3-sulfate [endoplasmic reticulum] + H2O [endoplasmic reticulum] + 4.2867e-05 prot_P08842 [cytosol] → estrone [endoplasmic reticulum] + H+ [endoplasmic reticulum] + sulfate [endoplasmic reticulum]
   Genes: STS

96. (arm) (arm_HMR_7962)
   estrone + UDP-glucuronate → pmet_HMR_7962  (endoplasmic reticulum)
   Genes: UGT1A1 or ENSG00000242366 or UGT1A10

97. (No1) (HMR_7962No1)
   5.0875e-08 prot_P22309 [cytosol] + pmet_HMR_7962 [endoplasmic reticulum] → estrone-glucuronide [endoplasmic reticulum] + UDP [endoplasmic reticulum]
   Genes: UGT1A1

98. (No2) (HMR_7962No2)
   5.0875e-08 prot_Q9HAW9 [cytosol] + pmet_HMR_7962 [endoplasmic reticulum] → estrone-glucuronide [endoplasmic reticulum] + UDP [endoplasmic reticulum]
   Genes: ENSG00000242366

99. (No3) (HMR_7962No3)
   5.0875e-08 prot_Q9HAW8 [cytosol] + pmet_HMR_7962 [endoplasmic reticulum] → estrone-glucuronide [endoplasmic reticulum] + UDP [endoplasmic reticulum]
   Genes: UGT1A10

100. (arm) (arm_HMR_7968)
   estrone + H+ + NADH → pmet_HMR_7968  (endoplasmic reticulum)
   Genes: HSD17B6 or HSD17B2 or HSD17B1 or HSD17B7 or HSD17B12 or HSD17B11 or HSD17B8

101. (No1) (HMR_7968No1)
   4.7893e-05 prot_O14756 [cytosol] + pmet_HMR_7968 [endoplasmic reticulum] → estradiol-17beta [endoplasmic reticulum] + NAD+ [endoplasmic reticulum]
   Genes: HSD17B6

102. ESTRr
   estradiol-17beta + H+ + NADPH + O2 → estriol + H2O + NADP+  (endoplasmic reticulum)

103. (arm) (arm_HMR_7648)
   estradiol-17beta + UDP-glucuronate → pmet_HMR_7648  (endoplasmic reticulum)
   Genes: UGT2B10 or UGT2A3 or UGT2B28 or UGT3A1 or UGT2B4 or UGT1A6 or UGT3A2 or UGT2B7 or UGT2A1 or UGT2B15 or UGT2B17 or UGT2B11 or UGT1A5 or UGT1A9 or UGT1A1 or ENSG00000242366 or UGT1A10 or UGT1A3 or UGT1A7 or UGT1A4

104. (No1) (HMR_7648No1)
   5.0875e-08 prot_P36537 [cytosol] + pmet_HMR_7648 [endoplasmic reticulum] → estradiol-17beta 3-glucuronide [endoplasmic reticulum] + UDP [endoplasmic reticulum]
   Genes: UGT2B10

105. (No2) (HMR_7648No2)
   5.0875e-08 prot_Q6UWM9 [cytosol] + pmet_HMR_7648 [endoplasmic reticulum] → estradiol-17beta 3-glucuronide [endoplasmic reticulum] + UDP [endoplasmic reticulum]
   Genes: UGT2A3

106. (No3) (HMR_7648No3)
   5.0875e-08 prot_Q9BY64 [cytosol] + pmet_HMR_7648 [endoplasmic reticulum] → estradiol-17beta 3-glucuronide [endoplasmic reticulum] + UDP [endoplasmic reticulum]
   Genes: UGT2B28

107. (No4) (HMR_7648No4)
   5.0875e-08 prot_Q6NUS8 [cytosol] + pmet_HMR_7648 [endoplasmic reticulum] → estradiol-17beta 3-glucuronide [endoplasmic reticulum] + UDP [endoplasmic reticulum]
   Genes: UGT3A1

108. (No5) (HMR_7648No5)
   5.0875e-08 prot_P06133 [cytosol] + pmet_HMR_7648 [endoplasmic reticulum] → estradiol-17beta 3-glucuronide [endoplasmic reticulum] + UDP [endoplasmic reticulum]
   Genes: UGT2B4

109. (No6) (HMR_7648No6)
   5.0875e-08 prot_P19224 [cytosol] + pmet_HMR_7648 [endoplasmic reticulum] → estradiol-17beta 3-glucuronide [endoplasmic reticulum] + UDP [endoplasmic reticulum]
   Genes: UGT1A6

110. (No7) (HMR_7648No7)
   5.0875e-08 prot_Q3SY77 [cytosol] + pmet_HMR_7648 [endoplasmic reticulum] → estradiol-17beta 3-glucuronide [endoplasmic reticulum] + UDP [endoplasmic reticulum]
   Genes: UGT3A2

111. (No8) (HMR_7648No8)
   5.0875e-08 prot_P16662 [cytosol] + pmet_HMR_7648 [endoplasmic reticulum] → estradiol-17beta 3-glucuronide [endoplasmic reticulum] + UDP [endoplasmic reticulum]
   Genes: UGT2B7

112. (No9) (HMR_7648No9)
   5.0875e-08 prot_Q9Y4X1 [cytosol] + pmet_HMR_7648 [endoplasmic reticulum] → estradiol-17beta 3-glucuronide [endoplasmic reticulum] + UDP [endoplasmic reticulum]
   Genes: UGT2A1

113. (No10) (HMR_7648No10)
   5.0875e-08 prot_P54855 [cytosol] + pmet_HMR_7648 [endoplasmic reticulum] → estradiol-17beta 3-glucuronide [endoplasmic reticulum] + UDP [endoplasmic reticulum]
   Genes: UGT2B15

114. (No11) (HMR_7648No11)
   5.0875e-08 prot_O75795 [cytosol] + pmet_HMR_7648 [endoplasmic reticulum] → estradiol-17beta 3-glucuronide [endoplasmic reticulum] + UDP [endoplasmic reticulum]
   Genes: UGT2B17

115. (No12) (HMR_7648No12)
   5.0875e-08 prot_O75310 [cytosol] + pmet_HMR_7648 [endoplasmic reticulum] → estradiol-17beta 3-glucuronide [endoplasmic reticulum] + UDP [endoplasmic reticulum]
   Genes: UGT2B11

116. (No13) (HMR_7648No13)
   5.0875e-08 prot_P35504 [cytosol] + pmet_HMR_7648 [endoplasmic reticulum] → estradiol-17beta 3-glucuronide [endoplasmic reticulum] + UDP [endoplasmic reticulum]
   Genes: UGT1A5

117. (No14) (HMR_7648No14)
   5.0875e-08 prot_O60656 [cytosol] + pmet_HMR_7648 [endoplasmic reticulum] → estradiol-17beta 3-glucuronide [endoplasmic reticulum] + UDP [endoplasmic reticulum]
   Genes: UGT1A9

118. (No15) (HMR_7648No15)
   5.0875e-08 prot_P22309 [cytosol] + pmet_HMR_7648 [endoplasmic reticulum] → estradiol-17beta 3-glucuronide [endoplasmic reticulum] + UDP [endoplasmic reticulum]
   Genes: UGT1A1

119. (No16) (HMR_7648No16)
   5.0875e-08 prot_Q9HAW9 [cytosol] + pmet_HMR_7648 [endoplasmic reticulum] → estradiol-17beta 3-glucuronide [endoplasmic reticulum] + UDP [endoplasmic reticulum]
   Genes: ENSG00000242366

120. (No17) (HMR_7648No17)
   5.0875e-08 prot_Q9HAW8 [cytosol] + pmet_HMR_7648 [endoplasmic reticulum] → estradiol-17beta 3-glucuronide [endoplasmic reticulum] + UDP [endoplasmic reticulum]
   Genes: UGT1A10

121. (No18) (HMR_7648No18)
   5.0875e-08 prot_P35503 [cytosol] + pmet_HMR_7648 [endoplasmic reticulum] → estradiol-17beta 3-glucuronide [endoplasmic reticulum] + UDP [endoplasmic reticulum]
   Genes: UGT1A3

122. (No19) (HMR_7648No19)
   5.0875e-08 prot_Q9HAW7 [cytosol] + pmet_HMR_7648 [endoplasmic reticulum] → estradiol-17beta 3-glucuronide [endoplasmic reticulum] + UDP [endoplasmic reticulum]
   Genes: UGT1A7

123. (No20) (HMR_7648No20)
   5.0875e-08 prot_P22310 [cytosol] + pmet_HMR_7648 [endoplasmic reticulum] → estradiol-17beta 3-glucuronide [endoplasmic reticulum] + UDP [endoplasmic reticulum]
   Genes: UGT1A4

124. (No2) (HMR_7968No2)
   4.7893e-05 prot_P37059 [cytosol] + pmet_HMR_7968 [endoplasmic reticulum] → estradiol-17beta [endoplasmic reticulum] + NAD+ [endoplasmic reticulum]
   Genes: HSD17B2

125. (No3) (HMR_7968No3)
   pmet_HMR_7968 [endoplasmic reticulum] + 4.7893e-05 prot_P14061 [cytosol] → estradiol-17beta [endoplasmic reticulum] + NAD+ [endoplasmic reticulum]
   Genes: HSD17B1

126. (No4) (HMR_7968No4)
   pmet_HMR_7968 [endoplasmic reticulum] + 4.7893e-05 prot_P56937 [cytosol] → estradiol-17beta [endoplasmic reticulum] + NAD+ [endoplasmic reticulum]
   Genes: HSD17B7

127. (No5) (HMR_7968No5)
   5.4466e-07 prot_Q53GQ0 [cytosol] + pmet_HMR_7968 [endoplasmic reticulum] → estradiol-17beta [endoplasmic reticulum] + NAD+ [endoplasmic reticulum]
   Genes: HSD17B12

128. (No6) (HMR_7968No6)
   4.7893e-05 prot_Q8NBQ5 [cytosol] + pmet_HMR_7968 [endoplasmic reticulum] → estradiol-17beta [endoplasmic reticulum] + NAD+ [endoplasmic reticulum]
   Genes: HSD17B11

129. (No7) (HMR_7968No7)
   5.4466e-07 prot_Q92506 [cytosol] + pmet_HMR_7968 [endoplasmic reticulum] → estradiol-17beta [endoplasmic reticulum] + NAD+ [endoplasmic reticulum]
   Genes: HSD17B8

130. (arm) (arm_HMR_2041)
   estrone [endoplasmic reticulum] + H+ [cytosol] + NADPH [endoplasmic reticulum] → pmet_HMR_2041 [endoplasmic reticulum]
   Genes: HSD17B6 or HSD17B2 or HSD17B1 or HSD17B7 or HSD17B12 or HSD17B11 or HSD17B8

131. (No1) (HMR_2041No1)
   4.7893e-05 prot_O14756 [cytosol] + pmet_HMR_2041 [endoplasmic reticulum] → estradiol-17beta [endoplasmic reticulum] + NADP+ [endoplasmic reticulum]
   Genes: HSD17B6

132. (No2) (HMR_2041No2)
   4.7893e-05 prot_P37059 [cytosol] + pmet_HMR_2041 [endoplasmic reticulum] → estradiol-17beta [endoplasmic reticulum] + NADP+ [endoplasmic reticulum]
   Genes: HSD17B2

133. (No3) (HMR_2041No3)
   4.7893e-05 prot_P14061 [cytosol] + pmet_HMR_2041 [endoplasmic reticulum] → estradiol-17beta [endoplasmic reticulum] + NADP+ [endoplasmic reticulum]
   Genes: HSD17B1

134. (No4) (HMR_2041No4)
   4.7893e-05 prot_P56937 [cytosol] + pmet_HMR_2041 [endoplasmic reticulum] → estradiol-17beta [endoplasmic reticulum] + NADP+ [endoplasmic reticulum]
   Genes: HSD17B7

135. (No5) (HMR_2041No5)
   1.5518e-06 prot_Q53GQ0 [cytosol] + pmet_HMR_2041 [endoplasmic reticulum] → estradiol-17beta [endoplasmic reticulum] + NADP+ [endoplasmic reticulum]
   Genes: HSD17B12

136. (No6) (HMR_2041No6)
   4.7893e-05 prot_Q8NBQ5 [cytosol] + pmet_HMR_2041 [endoplasmic reticulum] → estradiol-17beta [endoplasmic reticulum] + NADP+ [endoplasmic reticulum]
   Genes: HSD17B11

137. (No7) (HMR_2041No7)
   1.5518e-06 prot_Q92506 [cytosol] + pmet_HMR_2041 [endoplasmic reticulum] → estradiol-17beta [endoplasmic reticulum] + NADP+ [endoplasmic reticulum]
   Genes: HSD17B8

138. Testicular 17-Beta-Hydroxysteroid Dehydrogenase (No1) (HSD17B7rNo1)
   estrone [endoplasmic reticulum] + H+ [endoplasmic reticulum] + NADPH [endoplasmic reticulum] + 4.7893e-05 prot_P56937 [cytosol] → estradiol-17beta [endoplasmic reticulum] + NADP+ [endoplasmic reticulum]
   Genes: HSD17B7

139. Steryl-Sulfatase (reversible) (No1) (RE1099R_REVNo1)
   17alpha-hydroxypregnenolone [endoplasmic reticulum] + H+ [endoplasmic reticulum] + sulfate [endoplasmic reticulum] + 4.2867e-05 prot_P08842 [cytosol] → H2O [endoplasmic reticulum] + 17alpha-hydroxypregnenolone sulfate [endoplasmic reticulum]
   Genes: STS

140. Steryl-Sulfatase (No1) (RE1099RNo1)
   H2O [endoplasmic reticulum] + 17alpha-hydroxypregnenolone sulfate [endoplasmic reticulum] + 4.2867e-05 prot_P08842 [cytosol] → 17alpha-hydroxypregnenolone [endoplasmic reticulum] + H+ [endoplasmic reticulum] + sulfate [endoplasmic reticulum]
   Genes: STS

141. (No1) (HMR_7936No1)
   17alpha-hydroxypregnenolone [endoplasmic reticulum] + H+ [endoplasmic reticulum] + NADPH [endoplasmic reticulum] + 0.5 O2 [endoplasmic reticulum] + 2.1701e-06 prot_P05093 [cytosol] → acetaldehyde [endoplasmic reticulum] + dehydroepiandrosterone [endoplasmic reticulum] + H2O [endoplasmic reticulum] + NADP+ [endoplasmic reticulum]
   Genes: CYP17A1

142. (arm) (arm_HMR_7954)
   dehydroepiandrosterone + NAD+ → pmet_HMR_7954  (endoplasmic reticulum)
   Genes: HSD3B1 or HSD3B2

143. (No1) (HMR_7954No1)
   5.6805e-08 prot_P14060 [cytosol] + pmet_HMR_7954 [endoplasmic reticulum] → 4-androstene-3,17-dione [endoplasmic reticulum] + H+ [endoplasmic reticulum] + NADH [endoplasmic reticulum]
   Genes: HSD3B1

144. (arm) (arm_HMR_7940)
   4-androstene-3,17-dione + NADPH + 2 O2 → pmet_HMR_7940  (endoplasmic reticulum)
   Genes: CYP3A43 or CYP2D6 or CYP3A5 or CYP2C18 or CYP2E1 or CYP2J2 or CYP19A1 or CYP1B1 or CYP2C9 or CYP2C8 or CYP1A1 or CYP1A2 or CYP4B1 or CYP2U1 or CYP3A4 or CYP3A7 or CYP2S1 or CYP4F11 or CYP4Z1 or CYP4F12 or CYP4X1 or CYP4F8 or CYP2B6 or CYP2F1 or CYP2A13 or CYP2A7 or CYP2A6 or CYP3A7-CYP3A51P

145. (No1) (HMR_7940No1)
   0.00010808 prot_Q9HB55 [cytosol] + pmet_HMR_7940 [endoplasmic reticulum] → estrone [endoplasmic reticulum] + formate [endoplasmic reticulum] + 2 H2O [endoplasmic reticulum] + NADP+ [endoplasmic reticulum]
   Genes: CYP3A43

146. (No2) (HMR_7940No2)
   0.00010808 prot_P10635 [cytosol] + pmet_HMR_7940 [endoplasmic reticulum] → estrone [endoplasmic reticulum] + formate [endoplasmic reticulum] + 2 H2O [endoplasmic reticulum] + NADP+ [endoplasmic reticulum]
   Genes: CYP2D6

147. (No3) (HMR_7940No3)
   0.00010808 prot_P20815 [cytosol] + pmet_HMR_7940 [endoplasmic reticulum] → estrone [endoplasmic reticulum] + formate [endoplasmic reticulum] + 2 H2O [endoplasmic reticulum] + NADP+ [endoplasmic reticulum]
   Genes: CYP3A5

148. (No4) (HMR_7940No4)
   0.00010808 prot_P33260 [cytosol] + pmet_HMR_7940 [endoplasmic reticulum] → estrone [endoplasmic reticulum] + formate [endoplasmic reticulum] + 2 H2O [endoplasmic reticulum] + NADP+ [endoplasmic reticulum]
   Genes: CYP2C18

149. (No5) (HMR_7940No5)
   1.177e-05 prot_P05181 [cytosol] + pmet_HMR_7940 [endoplasmic reticulum] → estrone [endoplasmic reticulum] + formate [endoplasmic reticulum] + 2 H2O [endoplasmic reticulum] + NADP+ [endoplasmic reticulum]
   Genes: CYP2E1

150. (No6) (HMR_7940No6)
   0.00010808 prot_P51589 [cytosol] + pmet_HMR_7940 [endoplasmic reticulum] → estrone [endoplasmic reticulum] + formate [endoplasmic reticulum] + 2 H2O [endoplasmic reticulum] + NADP+ [endoplasmic reticulum]
   Genes: CYP2J2

151. (No7) (HMR_7940No7)
   0.00010808 prot_P11511 [cytosol] + pmet_HMR_7940 [endoplasmic reticulum] → estrone [endoplasmic reticulum] + formate [endoplasmic reticulum] + 2 H2O [endoplasmic reticulum] + NADP+ [endoplasmic reticulum]
   Genes: CYP19A1

152. (No8) (HMR_7940No8)
   0.00010808 prot_Q16678 [cytosol] + pmet_HMR_7940 [endoplasmic reticulum] → estrone [endoplasmic reticulum] + formate [endoplasmic reticulum] + 2 H2O [endoplasmic reticulum] + NADP+ [endoplasmic reticulum]
   Genes: CYP1B1

153. (No9) (HMR_7940No9)
   1.177e-05 prot_P11712 [cytosol] + pmet_HMR_7940 [endoplasmic reticulum] → estrone [endoplasmic reticulum] + formate [endoplasmic reticulum] + 2 H2O [endoplasmic reticulum] + NADP+ [endoplasmic reticulum]
   Genes: CYP2C9

154. (No10) (HMR_7940No10)
   0.00010808 prot_P10632 [cytosol] + pmet_HMR_7940 [endoplasmic reticulum] → estrone [endoplasmic reticulum] + formate [endoplasmic reticulum] + 2 H2O [endoplasmic reticulum] + NADP+ [endoplasmic reticulum]
   Genes: CYP2C8

155. (No11) (HMR_7940No11)
   0.00010808 prot_P04798 [cytosol] + pmet_HMR_7940 [endoplasmic reticulum] → estrone [endoplasmic reticulum] + formate [endoplasmic reticulum] + 2 H2O [endoplasmic reticulum] + NADP+ [endoplasmic reticulum]
   Genes: CYP1A1

156. (No12) (HMR_7940No12)
   0.00010808 prot_P05177 [cytosol] + pmet_HMR_7940 [endoplasmic reticulum] → estrone [endoplasmic reticulum] + formate [endoplasmic reticulum] + 2 H2O [endoplasmic reticulum] + NADP+ [endoplasmic reticulum]
   Genes: CYP1A2

157. (No13) (HMR_7940No13)
   0.00010808 prot_P13584 [cytosol] + pmet_HMR_7940 [endoplasmic reticulum] → estrone [endoplasmic reticulum] + formate [endoplasmic reticulum] + 2 H2O [endoplasmic reticulum] + NADP+ [endoplasmic reticulum]
   Genes: CYP4B1

158. (No14) (HMR_7940No14)
   0.00010808 prot_Q7Z449 [cytosol] + pmet_HMR_7940 [endoplasmic reticulum] → estrone [endoplasmic reticulum] + formate [endoplasmic reticulum] + 2 H2O [endoplasmic reticulum] + NADP+ [endoplasmic reticulum]
   Genes: CYP2U1

159. (No15) (HMR_7940No15)
   0.0022222 prot_P08684 [cytosol] + pmet_HMR_7940 [endoplasmic reticulum] → estrone [endoplasmic reticulum] + formate [endoplasmic reticulum] + 2 H2O [endoplasmic reticulum] + NADP+ [endoplasmic reticulum]
   Genes: CYP3A4

160. (No16) (HMR_7940No16)
   0.00010808 prot_P24462 [cytosol] + pmet_HMR_7940 [endoplasmic reticulum] → estrone [endoplasmic reticulum] + formate [endoplasmic reticulum] + 2 H2O [endoplasmic reticulum] + NADP+ [endoplasmic reticulum]
   Genes: CYP3A7

161. (No17) (HMR_7940No17)
   0.00010808 prot_Q96SQ9 [cytosol] + pmet_HMR_7940 [endoplasmic reticulum] → estrone [endoplasmic reticulum] + formate [endoplasmic reticulum] + 2 H2O [endoplasmic reticulum] + NADP+ [endoplasmic reticulum]
   Genes: CYP2S1

162. (No18) (HMR_7940No18)
   0.0006065 prot_Q9HBI6 [cytosol] + pmet_HMR_7940 [endoplasmic reticulum] → estrone [endoplasmic reticulum] + formate [endoplasmic reticulum] + 2 H2O [endoplasmic reticulum] + NADP+ [endoplasmic reticulum]
   Genes: CYP4F11

163. (No19) (HMR_7940No19)
   0.00010808 prot_Q86W10 [cytosol] + pmet_HMR_7940 [endoplasmic reticulum] → estrone [endoplasmic reticulum] + formate [endoplasmic reticulum] + 2 H2O [endoplasmic reticulum] + NADP+ [endoplasmic reticulum]
   Genes: CYP4Z1

164. (No20) (HMR_7940No20)
   0.00010808 prot_Q9HCS2 [cytosol] + pmet_HMR_7940 [endoplasmic reticulum] → estrone [endoplasmic reticulum] + formate [endoplasmic reticulum] + 2 H2O [endoplasmic reticulum] + NADP+ [endoplasmic reticulum]
   Genes: CYP4F12

165. (No21) (HMR_7940No21)
   0.00010808 prot_Q8N118 [cytosol] + pmet_HMR_7940 [endoplasmic reticulum] → estrone [endoplasmic reticulum] + formate [endoplasmic reticulum] + 2 H2O [endoplasmic reticulum] + NADP+ [endoplasmic reticulum]
   Genes: CYP4X1

166. (No22) (HMR_7940No22)
   0.00010808 prot_P98187 [cytosol] + pmet_HMR_7940 [endoplasmic reticulum] → estrone [endoplasmic reticulum] + formate [endoplasmic reticulum] + 2 H2O [endoplasmic reticulum] + NADP+ [endoplasmic reticulum]
   Genes: CYP4F8

167. (No23) (HMR_7940No23)
   1.177e-05 prot_P20813 [cytosol] + pmet_HMR_7940 [endoplasmic reticulum] → estrone [endoplasmic reticulum] + formate [endoplasmic reticulum] + 2 H2O [endoplasmic reticulum] + NADP+ [endoplasmic reticulum]
   Genes: CYP2B6

168. (No24) (HMR_7940No24)
   0.00010808 prot_P24903 [cytosol] + pmet_HMR_7940 [endoplasmic reticulum] → estrone [endoplasmic reticulum] + formate [endoplasmic reticulum] + 2 H2O [endoplasmic reticulum] + NADP+ [endoplasmic reticulum]
   Genes: CYP2F1

169. (No25) (HMR_7940No25)
   0.00010808 prot_Q16696 [cytosol] + pmet_HMR_7940 [endoplasmic reticulum] → estrone [endoplasmic reticulum] + formate [endoplasmic reticulum] + 2 H2O [endoplasmic reticulum] + NADP+ [endoplasmic reticulum]
   Genes: CYP2A13

170. (No26) (HMR_7940No26)
   0.00010808 prot_P20853 [cytosol] + pmet_HMR_7940 [endoplasmic reticulum] → estrone [endoplasmic reticulum] + formate [endoplasmic reticulum] + 2 H2O [endoplasmic reticulum] + NADP+ [endoplasmic reticulum]
   Genes: CYP2A7

171. (No27) (HMR_7940No27)
   1.177e-05 prot_P11509 [cytosol] + pmet_HMR_7940 [endoplasmic reticulum] → estrone [endoplasmic reticulum] + formate [endoplasmic reticulum] + 2 H2O [endoplasmic reticulum] + NADP+ [endoplasmic reticulum]
   Genes: CYP2A6

172. (arm) (arm_HMR_7955)
   4-androstene-3,17-dione + H+ + NADH → pmet_HMR_7955  (endoplasmic reticulum)
   Genes: HSD17B6 or HSD17B2 or HSD17B8

173. (No1) (HMR_7955No1)
   pmet_HMR_7955 [endoplasmic reticulum] + 0.0004067 prot_O14756 [cytosol] → NAD+ [endoplasmic reticulum] + testosterone [endoplasmic reticulum]
   Genes: HSD17B6

174. (arm) (arm_HMR_7941)
   NADPH + 2 O2 + testosterone → pmet_HMR_7941  (endoplasmic reticulum)
   Genes: CYP3A43 or CYP2D6 or CYP3A5 or CYP2C18 or CYP2E1 or CYP2J2 or CYP19A1 or CYP1B1 or CYP2C9 or CYP2C8 or CYP1A1 or CYP1A2 or CYP4B1 or CYP2U1 or CYP3A4 or CYP3A7 or CYP2S1 or CYP4F11 or CYP4Z1 or CYP4F12 or CYP4X1 or CYP4F8 or CYP2B6 or CYP2F1 or CYP2A13 or CYP2A7 or CYP2A6 or CYP3A7-CYP3A51P

175. (No1) (HMR_7941No1)
   0.00010808 prot_Q9HB55 [cytosol] + pmet_HMR_7941 [endoplasmic reticulum] → estradiol-17beta [endoplasmic reticulum] + formate [endoplasmic reticulum] + 2 H2O [endoplasmic reticulum] + NADP+ [endoplasmic reticulum]
   Genes: CYP3A43

176. (No2) (HMR_7941No2)
   0.00010808 prot_P10635 [cytosol] + pmet_HMR_7941 [endoplasmic reticulum] → estradiol-17beta [endoplasmic reticulum] + formate [endoplasmic reticulum] + 2 H2O [endoplasmic reticulum] + NADP+ [endoplasmic reticulum]
   Genes: CYP2D6

177. (No3) (HMR_7941No3)
   0.00010808 prot_P20815 [cytosol] + pmet_HMR_7941 [endoplasmic reticulum] → estradiol-17beta [endoplasmic reticulum] + formate [endoplasmic reticulum] + 2 H2O [endoplasmic reticulum] + NADP+ [endoplasmic reticulum]
   Genes: CYP3A5

178. (No4) (HMR_7941No4)
   0.00010808 prot_P33260 [cytosol] + pmet_HMR_7941 [endoplasmic reticulum] → estradiol-17beta [endoplasmic reticulum] + formate [endoplasmic reticulum] + 2 H2O [endoplasmic reticulum] + NADP+ [endoplasmic reticulum]
   Genes: CYP2C18